Histidine biosynthesis in Caproicibacter fermentans 7D4C2

Genome GCF_014303955.1 (Clostridia); 11 of 11 orthologous groups present.

- PrsA, Phosphoribosylpyrophosphate synthetase (COG0462; EC 2.7.6.1): HCR03_RS13395 (WP_066646551.1, 318 aa)
- HisG, ATP phosphoribosyltransferase (COG0040; EC 2.4.2.17): HCR03_RS02245 (WP_187036494.1, 218 aa)
- HisI2, Phosphoribosyl-ATP pyrophosphohydrolase (COG0140; EC 3.6.1.31): HCR03_RS02275 (WP_066650483.1, 108 aa)
- HisI1, Phosphoribosyl-AMP cyclohydrolase (COG0139; EC 3.5.4.19): HCR03_RS02270 (WP_066650489.1, 119 aa)
- HisA, Phosphoribosylformimino-5-aminoimidazole carboxamide ribonucleotide (ProFAR) isomerase (COG0106; EC 5.3.1.16): HCR03_RS02265 (WP_066650491.1, 246 aa)
- HisF, Imidazole glycerol-phosphate, synthase subunit (COG0107; EC 4.3.2.10): HCR03_RS03520 (WP_187036673.1, 252 aa)
- HisH, Imidazole glycerol-phosphate synthase, glutamine amidotransferase subunit (COG0118; EC 4.3.2.10): HCR03_RS03525 (WP_187036675.1, 206 aa)
- HisB2, Imidazole glycerol-phosphate dehydratase (COG0131; EC 4.2.1.19): HCR03_RS02260 (WP_066650493.1, 191 aa)
- HisB1/GmhB, Histidinol phosphatase, HAD superfamily (COG0241; EC 3.1.3.15): HCR03_RS07165 (WP_187037358.1, 172 aa), HCR03_RS09575 (WP_187037889.1, 422 aa)
- HIS2, Histidinol phosphatase, PHP family (COG1387; EC 3.1.3.15): HCR03_RS02020 (WP_187036450.1, 270 aa), HCR03_RS05500 (WP_066648058.1, 244 aa), HCR03_RS07120 (WP_187037346.1, 244 aa)
- HisD, Histidinol dehydrogenase (COG0141; EC 1.1.1.23): HCR03_RS02250 (WP_187036495.1, 431 aa)
